Protein biosynthesis > ribosome biogenesis > rRNA biosynthesis > post-transcriptional rRNA modification > pseudouridylation
Calamus simplicifolius, MapMan bin assignment (PLAZA 5.0)

Identifier: 17.1.1.2.2
Parent bin: Protein biosynthesis > ribosome biogenesis > rRNA biosynthesis > post-transcriptional rRNA modification
Child terms with annotated genes: Protein biosynthesis > ribosome biogenesis > rRNA biosynthesis > post-transcriptional rRNA modification > pseudouridylation > H/ACA small nucleolar ribonucleoprotein (snoRNP) rRNA pseudouridylation complex (8); Protein biosynthesis > ribosome biogenesis > rRNA biosynthesis > post-transcriptional rRNA modification > pseudouridylation > rRNA pseudouridine synthase (RsuA) (2)

Protein biosynthesis > ribosome biogenesis > rRNA biosynthesis > post-transcriptional rRNA modification > pseudouridylation > H/ACA small nucleolar ribonucleoprotein (snoRNP) rRNA pseudouridylation complex (8):
CALSI_Maker00001784, CALSI_Maker00047322, CALSI_Maker00018144, CALSI_Maker00032017, CALSI_Maker00033113, CALSI_Maker00016575, CALSI_Maker00007727, CALSI_Maker00044677

Protein biosynthesis > ribosome biogenesis > rRNA biosynthesis > post-transcriptional rRNA modification > pseudouridylation > rRNA pseudouridine synthase (RsuA) (2):
CALSI_Maker00029628, CALSI_Maker00002513
